Organism: Bison bison bison. Proteins placed by automatic annotation (unreviewed entries).

Sub-pathway: L-glutamate 5-semialdehyde from L-glutamate
Step 2 of 2: glutamate-5-semialdehyde dehydrogenase (EC 1.2.1.41); glutamate 5-kinase (EC 2.7.2.11). Genes: ALDH18A1 (A0A6P3GI69)
  L-glutamate 5-semialdehyde + phosphate + NADP(+) = L-glutamyl 5-phosphate + NADPH + H(+) [RHEA:19541]
  L-glutamate + ATP = L-glutamyl 5-phosphate + ADP [RHEA:14877]

Sub-pathway: L-glutamate 5-semialdehyde from L-ornithine
Step 1 of 1: ornithine aminotransferase (EC 2.6.1.13). Genes: OAT (A0A6P3IYQ1)
  a 2-oxocarboxylate + L-ornithine = L-glutamate 5-semialdehyde + an L-alpha-amino acid [RHEA:13877]
  L-ornithine + 2-oxoglutarate = L-glutamate 5-semialdehyde + L-glutamate [RHEA:25160]

Sub-pathway: L-proline from L-glutamate 5-semialdehyde
Step 1 of 1: pyrroline-5-carboxylate reductase (EC 1.5.1.2). Genes: PYCR2 (A0A6P3IGV5), PYCR1 (A0A6P3ITY8)
  L-proline + NAD(+) = (S)-1-pyrroline-5-carboxylate + NADH + 2 H(+) [RHEA:14105]
  L-proline + NADP(+) = (S)-1-pyrroline-5-carboxylate + NADPH + 2 H(+) [RHEA:14109]
Step 1 of 1: pyrroline-5-carboxylate reductase (EC 1.5.1.2). Genes: PYCRL (A0A6P3IDA2)
  L-proline + NADP(+) = (S)-1-pyrroline-5-carboxylate + NADPH + 2 H(+) [RHEA:14109]
  L-proline + NAD(+) = (S)-1-pyrroline-5-carboxylate + NADH + 2 H(+) [RHEA:14105]

Pathway: L-proline biosynthesis (amino-acid biosynthesis) in Bison bison bison.
